Organism: Candidatus Bodocaedibacter vickermanii. Proteins placed by automatic annotation (unreviewed entries).

Sub-pathway: dUMP from dCTP (dUTP route)
Step 1 of 2: dCTP deaminase (EC 3.5.4.13). Genes: dcd (CPBP_00494, A0A7L9RTM7)
  dCTP + H2O + H(+) = dUTP + NH4(+) [RHEA:22680]
Step 2 of 2: dUTP diphosphatase (EC 3.6.1.23). Genes: dut (CPBP_00405, A0A7L9RSY5)
  dUTP + H2O = dUMP + diphosphate + H(+) [RHEA:10248]

Pathway: dUMP biosynthesis (pyrimidine metabolism) in Candidatus Bodocaedibacter vickermanii.
